RNA processing > organelle machinery > RNA modification > C-to-U RNA editing > RNA editing factor (OZ)
Asparagus officinalis, MapMan bin assignment (PLAZA 5.0)

Identifier: 16.11.3.3.3
Parent bin: RNA processing > organelle machinery > RNA modification > C-to-U RNA editing

Genes assigned to this bin (4):
- evm.TU.AsparagusV1_03.1559.V1.1
- evm.TU.AsparagusV1_08.3105.V1.1
- evm.TU.AsparagusV1_08.3279.V1.1
- evm.TU.AsparagusV1_02.969.V1.1
